3-deoxy-D-manno-octulosonate biosynthesis in Chryseobacterium aquifrigidense

Class: Carbohydrate biosynthesis. Proteins placed by automatic annotation (unreviewed entries).

Sub-pathway: 3-deoxy-D-manno-octulosonate from D-ribulose 5-phosphate
Step 2 of 3: 3-deoxy-8-phosphooctulonate synthase (EC 2.5.1.55). Genes: FB551_1525 (A0A543EJU1)
  D-arabinose 5-phosphate + phosphoenolpyruvate + H2O = 3-deoxy-alpha-D-manno-2-octulosonate-8-phosphate + phosphate [RHEA:14053]
